Lipid metabolism > lipid trafficking
Trifolium pratense, MapMan bin assignment (PLAZA 5.0)

Identifier: 5.8
Parent bin: Lipid metabolism
Child terms with annotated genes: Lipid metabolism > lipid trafficking > endoplasmic reticulum-plasma membrane lipid transfer (5); Lipid metabolism > lipid trafficking > endoplasmic reticulum-plastid lipid transfer (31); Lipid metabolism > lipid trafficking > fatty acid export protein (FAX) (4); Lipid metabolism > lipid trafficking > peroxisomal fatty acid transporter (PXA1) (1); Lipid metabolism > lipid trafficking > fatty acid transporter (ABCA) (1)

Lipid metabolism > lipid trafficking > endoplasmic reticulum-plasma membrane lipid transfer (5):
TPR.G1705, TPR.G23628, TPR.G26382, TPR.G38472, TPR.G39208

Lipid metabolism > lipid trafficking > endoplasmic reticulum-plastid lipid transfer (31):
TPR.G11324, TPR.G12216, TPR.G16158, TPR.G19958, TPR.G21061, TPR.G2276, TPR.G24804, TPR.G25493, TPR.G25529, TPR.G25815, TPR.G2666, TPR.G26748, TPR.G28077, TPR.G2808, TPR.G28186, TPR.G28433, TPR.G28447, TPR.G30650, TPR.G30660, TPR.G31004, TPR.G31224, TPR.G31253, TPR.G31846, TPR.G33686, TPR.G35750,
TPR.G37139, TPR.G37202, TPR.G6498, TPR.G6556, TPR.G7890, TPR.G9408

Lipid metabolism > lipid trafficking > fatty acid export protein (FAX) (4):
- TPR.G1165
- TPR.G14115
- TPR.G14118
- TPR.G32720

Lipid metabolism > lipid trafficking > peroxisomal fatty acid transporter (PXA1) (1):
TPR.G17853

Lipid metabolism > lipid trafficking > fatty acid transporter (ABCA) (1):
TPR.G2239
